Glycine biosynthesis in Kushneria marisflavi

Class: Amino-acid biosynthesis. Proteins placed by automatic annotation (unreviewed entries).

Sub-pathway: glycine from L-serine
Step 1 of 1: glycine hydroxymethyltransferase (EC 2.1.2.1). Genes: glyA (B9H00_06820, A0A240UMT7), glyA (B9H00_08925, A0A240UQ18), glyA (B9H00_13485, A0A240USE3)
  (6R)-5,10-methylene-5,6,7,8-tetrahydrofolate + glycine + H2O = (6S)-5,6,7,8-tetrahydrofolate + L-serine [RHEA:15481]
